Isopentenyl diphosphate biosynthesis via DXP pathway in Mycoplana azooxidifex

Class: Isoprenoid biosynthesis. Proteins placed by automatic annotation (unreviewed entries).

Sub-pathway: isopentenyl diphosphate from 1-deoxy-D-xylulose 5-phosphate
Step 1 of 6: 1-deoxy-D-xylulose-5-phosphate reductoisomerase (EC 1.1.1.267). Genes: dxr (GGQ64_001994, A0A7W6D6H0)
  2-C-methyl-D-erythritol 4-phosphate + NADP(+) = 1-deoxy-D-xylulose 5-phosphate + NADPH + H(+) [RHEA:13717]
Step 3 of 6: 4-(cytidine 5'-diphospho)-2-C-methyl-D-erythritol kinase (EC 2.7.1.148). Genes: ispE (GGQ64_000998, A0A7W6GHA7)
  4-CDP-2-C-methyl-D-erythritol + ATP = 4-CDP-2-C-methyl-D-erythritol 2-phosphate + ADP + H(+) [RHEA:18437]
Step 4 of 6: 2-C-methyl-D-erythritol 2,4-cyclodiphosphate synthase (EC 4.6.1.12); 2-C-methyl-D-erythritol 4-phosphate cytidylyltransferase (EC 2.7.7.60). Genes: ispDF (GGQ64_000098, A0A7W6D6B7)
  4-CDP-2-C-methyl-D-erythritol 2-phosphate = 2-C-methyl-D-erythritol 2,4-cyclic diphosphate + CMP [RHEA:23864]
  2-C-methyl-D-erythritol 4-phosphate + CTP + H(+) = 4-CDP-2-C-methyl-D-erythritol + diphosphate [RHEA:13429]
Step 5 of 6: (E)-4-hydroxy-3-methylbut-2-enyl-diphosphate synthase (flavodoxin) (EC 1.17.7.3). Genes: ispG (GGQ64_002129, A0A7W6D6R0)
  (2E)-4-hydroxy-3-methylbut-2-enyl diphosphate + oxidized [flavodoxin] + H2O + 2 H(+) = 2-C-methyl-D-erythritol 2,4-cyclic diphosphate + reduced [flavodoxin] [RHEA:43604]
Step 6 of 6: 4-hydroxy-3-methylbut-2-enyl diphosphate reductase (EC 1.17.7.4). Genes: ispH (GGQ64_001071, A0A7W6DBI3)
  isopentenyl diphosphate + 2 oxidized [2Fe-2S]-[ferredoxin] + H2O = (2E)-4-hydroxy-3-methylbut-2-enyl diphosphate + 2 reduced [2Fe-2S]-[ferredoxin] + 2 H(+) [RHEA:24488]
  dimethylallyl diphosphate + 2 oxidized [2Fe-2S]-[ferredoxin] + H2O = (2E)-4-hydroxy-3-methylbut-2-enyl diphosphate + 2 reduced [2Fe-2S]-[ferredoxin] + 2 H(+) [RHEA:24825]
